Organism: Profundibacter amoris. Proteins placed by automatic annotation (unreviewed entries).

Member: phosphatidylglycerol--prolipoprotein diacylglyceryl transferase (EC 2.5.1.145). Genes: lgt (BAR1_13445, A0A347UJ13)
  L-cysteinyl-[prolipoprotein] + a 1,2-diacyl-sn-glycero-3-phospho-(1'-sn-glycerol) = an S-1,2-diacyl-sn-glyceryl-L-cysteinyl-[prolipoprotein] + sn-glycerol 1-phosphate + H(+) [RHEA:56712]

Pathway: lipoprotein biosynthesis (diacylglyceryl transfer) (protein modification) in Profundibacter amoris.
